Lipoprotein biosynthesis (signal peptide cleavage) in Psychrobacillus psychrotolerans

Class: Protein modification. Proteins placed by automatic annotation (unreviewed entries).

Other members. Genes: lspA (SAMN05421670_1303, A0A1I5WJ20)
